AMP biosynthesis via de novo pathway in Rhodophyticola porphyridii

Class: Purine metabolism. Proteins placed by automatic annotation (unreviewed entries).

Sub-pathway: AMP from IMP
Step 1 of 2: adenylosuccinate synthase (EC 6.3.4.4). Genes: purA (D9R08_17405, A0A3L9XWP1)
  IMP + L-aspartate + GTP = N(6)-(1,2-dicarboxyethyl)-AMP + GDP + phosphate + 2 H(+) [RHEA:15753]
Step 2 of 2: adenylosuccinate lyase (EC 4.3.2.2). Genes: D9R08_06340 (A0A3L9YAE3)
  (2S)-2-[5-amino-1-(5-phospho-beta-D-ribosyl)imidazole-4-carboxamido]succinate = 5-amino-1-(5-phospho-beta-D-ribosyl)imidazole-4-carboxamide + fumarate [RHEA:23920]
  N(6)-(1,2-dicarboxyethyl)-AMP = fumarate + AMP [RHEA:16853]
